Purine nucleoside salvage in Gilliamella intestini

Class: Purine metabolism. Proteins placed by automatic annotation (unreviewed entries).

Other members. Genes: GA0061080_100846 (A0A1C4A561)
